A KEGG organism pathway
Organism: Rickettsia felis (Prokaryotes > Bacteria > Alphaproteobacteria > Rickettsia)
Projected from a reference pathway through KEGG orthologs, so not all of it need apply to this organism.

## Genes
- dnaQ (RF_0176): DNA polymerase III epsilon chain [K02342; EC 2.7.7.7]
- DNA polymerase III subunit epsilon (RF_p34): DNA polymerase III, epsilon subunit-like protein [K02342; EC 2.7.7.7]
- RF_p53: DNA polymerase III, epsilon subunit-like protein [K02342; EC 2.7.7.7]
- RF_pd53: DNA polymerase III, epsilon subunit-like protein [K02342; EC 2.7.7.7]
- dnaE (RF_1244): DNA polymerase III alpha chain [K02337; EC 2.7.7.7]
- dnaX (RF_1364): DNA polymerase III gamma and tau chains [K02343; EC 2.7.7.7]
- holB (RF_1107): DNA polymerase III delta subunit [K02341; EC 2.7.7.7]
- holA (RF_1078): DNA polymerase III, delta subunit [K02340; EC 2.7.7.7]
- RF_1375: unknown [K02339; EC 2.7.7.7]
- dnaN (RF_0649): DNA polymerase III beta chain [K02338; EC 2.7.7.7]
- dnaB (RF_0860): Replicative DNA helicase [K02314; EC 5.6.2.3]
- dnaG (RF_1358): DNA primase [K02316; EC 2.7.7.101]
- ssb (RF_1325): Single-stranded DNA-binding protein [K03111]
- rnhA (RF_0180): Ribonuclease H [K03469; EC 3.1.26.4]
- rnhB (RF_1061): Ribonuclease HII [K03470; EC 3.1.26.4]
- ligA (RF_0192): DNA ligase, NAD-dependent [K01972; EC 6.5.1.2]

Name of this pathway: DNA replication - Rickettsia felis
KEGG pathway rfe03030
Class: Genetic Information Processing > Replication and repair
